Pathway: Tryptophan metabolism - Pseudomonas viridinivis
KEGG pathway pvii00380
Organism: Pseudomonas viridinivis (Prokaryotes > Bacteria > other Gammaproteobacteria > Pseudomonas)
Genes are placed on KEGG's reference pathway by orthology. The organism may not use every step.
Only part of this genome's gene assignments is listed here.
Class: Metabolism > Amino acid metabolism

Reactions:
- 3-Hydroxyanthranilate => Cinnavalininate. 2 3-Hydroxyanthranilate + 4 Oxygen <=> Cinnavalininate + 2 Superoxide + 2 Hydrogen peroxide + 2 H+ (R02670, EC 1.11.1.21). Catalysed by catalase-peroxidase: katG (AABC73_10420).
- 2-Oxoadipate => Glutaryl-CoA. 2-Oxoadipate + CoA + NAD+ <=> Glutaryl-CoA + CO2 + NADH + H+ (R01933, EC 1.2.1.-). Catalysed by dihydrolipoyl dehydrogenase: lpdA (AABC73_18865), lpdA (AABC73_28620); 2-oxoglutarate dehydrogenase E2 component (dihydrolipoamide succinyltransferase): odhB (AABC73_18870).
- Crotonoyl-CoA => (S)-3-Hydroxybutanoyl-CoA. (S)-3-Hydroxybutanoyl-CoA <=> Crotonoyl-CoA + H2O (R03026, EC 4.2.1.17). Catalysed by 3-hydroxyacyl-CoA dehydrogenase / enoyl-CoA hydratase / 3-hydroxybutyryl-CoA epimerase / enoyl-CoA isomerase: fadB (AABC73_19335).
- (S)-3-Hydroxybutanoyl-CoA => Acetoacetyl-CoA. (S)-3-Hydroxybutanoyl-CoA + NAD+ <=> Acetoacetyl-CoA + NADH + H+ (R01975, EC 1.1.1.35). Catalysed by 3-hydroxyacyl-CoA dehydrogenase / enoyl-CoA hydratase / 3-hydroxybutyryl-CoA epimerase / enoyl-CoA isomerase: fadB.
